Regulon: 676737418 targets
Species: Sisymbrium irio
Database: PlantRegMap
Method: promoter scan with the factor's binding motif, no further support

Genes with the motif in their promoter (680):
676713022 676786748 676744028 676731418 676768788 676786758 676776396 676711208 676776420 676751078 676742970 676788256 676740166 676790816 676731374 676732908 676790698 676748834 676753278 676707742 676730048 676728706 676709058 676709688 676768236
676779246 676758674 676725680 676706428 676740078 676751240 676775422 676759226 676790224 676740168 676752416 676698446 676725114 676699106 676739838 676747140 676784884 676734520 676755734 676718236 676743162 676787456 676758110 676718224 676717712
676707418 676745460 676790734 676738312 676749346 676715104 676791302 676771574 676764804 676701442 676794518 676765152 676791334 676793028 676707172 676777684 676703488 676709902 676762282 676784592 676725178 676773510 676758192 676780540 676714810
676706174 676721630 676734774 676737164 676704520 676713670 676787408 676706370 676711822 676764244 676758794 676714658 676719708 676717534 676720358 676788340 676706404 676781112 676713886 676727704 676740350 676769024 676760192 676720306 676708408
676705246 676773404 676765510 676756916 676716352 676744040 676711664 676761626 676758060 676775402 676709970 676703774 676772650 676732930 676775288 676720354 676720652 676720308 676763600 676732812 676725152 676750980 676776764 676761550 676714498
676711150 676760112 676747652 676712378 676761262 676771402 676735772 676739270 676747138 676733522 676753284 676764672 676759400 676707080 676785858 676733796 676764806 676731278 676773982 676755136 676746596 676746298 676722548 676777142 676787558
676773260 676748986 676729338 676793448 676760158 676718610 676779244 676790584 676765512 676730984 676731246 676713616 676792736 676706722 676733576 676749512 676742612 676787924 676738186 676785116 676740656 676731286 676726666 676705550 676716396
676794904 676737962 676703014 676722196 676778566 676760126 676705556 676695392 676789062 676751464 676729424 676776786 676772042 676781138 676725344 676763806 676742680 676720378 676788770 676775928 676765564 676738528 676783218 676769756 676713650
676712376 676705766 676770932 676783672 676744550 676737848 676722822 676765784 676771808 676752666 676743628 676701534 676751076 676768714 676705758 676734650 676779514 676749316 676788386 676765414 676719798 676711896 676794824 676700396 676725040
676769580 676781242 676712460 676707486 676718660 676763912 676703800 676713424 676766826 676794814 676715254 676782682 676718694 676765912 676784412 676721374 676749908 676731540 676765574 676742218 676730358 676733986 676733988 676746506 676730042
676757460 676775786 676719894 676700670 676703896 676713614 676757368 676713978 676754914 676738518 676723028 676700842 676755590 676698420 676756878 676709930 676704822 676792282 676788844 676774784 676712164 676733520 676756334 676733232 676743264
676761730 676731384 676699930 676736960 676721300 676717600 676709862 676779686 676753072 676775352 676701494 676706912 676773522 676761516 676722820 676721510 676779816 676724644 676730852 676733408 676705726 676778882 676732808 676742706 676706246
676756140 676758090 676720216 676754180 676744406 676787706 676742496 676719300 676774892 676735692 676794698 676718692 676736784 676713110 676724642 676757366 676742668 676738918 676787644 676775196 676768122 676783436 676700962 676699684 676776294
676731436 676770630 676789040 676724948 676785724 676711186 676741264 676781342 676756156 676698000 676794534 676787450 676725608 676720130 676771834 676770020 676706372 676787038 676745612 676705400 676740076 676720114 676722882 676724310 676744998
676747266 676744802 676769582 676703690 676768966 676716786 676715444 676774776 676705868 676768644 676772558 676751116 676768888 676748782 676709532 676769916 676749144 676755094 676701200 676716398 676790936 676771982 676792456 676756504 676708584
676783692 676766334 676734142 676778992 676770580 676726318 676773990 676783092 676783250 676706680 676788140 676782648 676753046 676725042 676790814 676767334 676710836 676701022 676772562 676714852 676765916 676734834 676715768 676702852 676722352
676728250 676745708 676767970 676746040 676745498 676739832 676729902 676721110 676741972 676715472 676758442 676785282 676712812 676740336 676740022 676726610 676725410 676787040 676747234 676714970 676724274 676777904 676746778 676717010 676725192
676775704 676753312 676744486 676719154 676722068 676729426 676755948 676700300 676794820 676769482 676719118 676748916 676754312 676769758 676773962 676747926 676767726 676764862 676733082 676762992 676727604 676765362 676758790 676717726 676702048
676765360 676711746 676695996 676717084 676751620 676707298 676773262 676780810 676777914 676784852 676735376 676699892 676788134 676791880 676785816 676781344 676767694 676696352 676724108 676726222 676764252 676737580 676702266 676718762 676723676
676696980 676717838 676771758 676765504 676727298 676721826 676729768 676741336 676726246 676791246 676717580 676773918 676722104 676718578 676766084 676766360 676783964 676765154 676732766 676704714 676753168 676786756 676753370 676732236 676706896
676696762 676731232 676764064 676744690 676792406 676724312 676744568 676697510 676714152 676733178 676713418 676725154 676751940 676767558 676774990 676746908 676767128 676791550 676770226 676725404 676748096 676696396 676711866 676730568 676741254
676757242 676713788 676778834 676711672 676731914 676706984 676759072 676769488 676734730 676696046 676762124 676735816 676731272 676782074 676717394 676726348 676705798 676772308 676710388 676750696 676713530 676705588 676730402 676784912 676698372
676750048 676789740 676775426 676788692 676710988 676725934 676777568 676791750 676733900 676747448 676710186 676718648 676784682 676774760 676782418 676774918 676700174 676739004 676777460 676746618 676705900 676744208 676788646 676728252 676772976
676701610 676754600 676701020 676768994 676748496 676715802 676729862 676752086 676705796 676747924 676701864 676752878 676783312 676770448 676740722 676727812 676777278 676765148 676766582 676742460 676778074 676707360 676777068 676707730 676724014
676755442 676761936 676735356 676726224 676764948 676715436 676762664 676792552 676709266 676716482 676761268 676783076 676790394 676739582 676711748 676748856 676725824 676786940 676783720 676769180 676740652 676752664 676739402 676785948 676773548
676793042 676787764 676772000 676746270 676753908 676695194 676761662 676776254 676764116 676789666 676790248 676766650 676699754 676720438 676716114 676751622 676716358 676701766 676717404 676733694 676765914 676782562 676712788 676757292 676702362
676749812 676726098 676793040 676743942 676727224 676770920 676740096 676716476 676764196 676740140 676768950 676791948 676726566 676722870 676714476 676776756 676709748 676750990 676778412 676721428 676729942 676793488 676716160 676791156 676712328
676762586 676764280 676701920 676750828 676765298
